Protein homeostasis > ubiquitin-proteasome system > ubiquitin-fold protein conjugation > ubiquitin conjugation (ubiquitylation) > ubiquitin-ligase E3 activities > RBR-type E3 ligase activities > E3 ubiquitin ligase (RBR-Ariadne)
Eragrostis curvula, MapMan bin assignment (PLAZA 5.0)

Identifier: 19.2.2.1.4.4.1
Parent bin: Protein homeostasis > ubiquitin-proteasome system > ubiquitin-fold protein conjugation > ubiquitin conjugation (ubiquitylation) > ubiquitin-ligase E3 activities > RBR-type E3 ligase activities

Genes assigned to this bin (19):
EJB05_54698 EJB05_25994 EJB05_25998 EJB05_43969 EJB05_54699 EJB05_47697 EJB05_38954 EJB05_47951 EJB05_50087 EJB05_47949 EJB05_43970 EJB05_47704 EJB05_50077 EJB05_25988 EJB05_50081 EJB05_05595 EJB05_05597 EJB05_25989 EJB05_50079
